# Efferocytosis - Carica papaya (papaya)
KEGG pathway cpap04148
Organism: Carica papaya (papaya) (Eukaryotes > Plants > Eudicots > Papaya family)
Genes are placed on KEGG's reference pathway by orthology. The organism may not use every step.
Class: Cellular Processes > Transport and catabolism

## Interactions and regulation (reference wiring, genes placed by orthology)
- ALA1 group (ALA1, ALA3, 110810156 [DRS2], 110811603 [DRS2]) binds 110807263 [TMEM30]/110817289 [TMEM30].
- ALA1 group changes state to Phosphatidylserine.
- MKK6 phosphorylates ATMPK13.
- ATMPK13 indirectly induces expression of ECA3.
- ARA6/110816637 [RAB5A] binds SETH5 group (SETH5, VPS11, VCL1, ATVPS33, 110816955 [VPS18]).
- IBR5 inhibits ATMPK13.
- 110816496 [PQLC2]/110817083 [PQLC2] changes state to L-Arginine.
- VPS11 group (VPS11, VCL1, ATVPS33, EMB2754, 110816955 [VPS18], 110815553 [VPS41]) binds RAB7A/RAB7B/110818158 [RAB7A].

## Genes
- SPHK1 (110812605): sphingosine kinase 2-like [K04718; EC 2.7.1.91]
- ATMPK13 (110808579): mitogen-activated protein kinase 13-like [K04371; EC 2.7.11.24]
- MKK6 (110812440): mitogen-activated protein kinase kinase 6 [K04368; EC 2.7.12.2]
- ECA3 (110808433): calcium-transporting ATPase 3, endoplasmic reticulum-type [K05853; EC 7.2.2.10]
- IBR5 (110808837): protein-tyrosine-phosphatase IBR5 [K04459; EC 3.1.3.16, 3.1.3.48]
- 110810156: phospholipid-transporting ATPase 1-like [K14802; EC 7.6.2.1]
- 110811603: phospholipid-transporting ATPase 1-like [K14802; EC 7.6.2.1]
- ALA1 (110814508): LOW QUALITY PROTEIN: phospholipid-transporting ATPase 1 [K14802; EC 7.6.2.1]
- ALA3 (110822853): phospholipid-transporting ATPase 3 [K14802; EC 7.6.2.1]
- 110807263: ALA-interacting subunit 3-like [K26935]
- 110817289: ALA-interacting subunit 1-like [K26935]
- 110806582: rac-like GTP-binding protein RAC2 [K04392]
- 110810123: rac-like GTP-binding protein ARAC8 [K04392]
- 110816463: rac-like GTP-binding protein ARAC3 [K04392]
- ROP2 (110818044): rac-like GTP-binding protein RAC1 [K04392]
- ROP9 (110818643): LOW QUALITY PROTEIN: rac-like GTP-binding protein ARAC7 [K04392]
- 110822031: rac-like GTP-binding protein RAC13 [K04392]
- 110822138: rac-like GTP-binding protein RHO1 [K04392]
- CRT1A (110815290): LOW QUALITY PROTEIN: calreticulin [K08057]
- CRT3 (110821350): calreticulin-3 [K08057]
- ARA6 (110814587): ras-related protein RABF1 [K07887]
- 110816637: ras-related protein Rab5-like [K07887]
- SETH5 (110806888): LOW QUALITY PROTEIN: vacuolar protein sorting-associated protein 8 homolog [K20178]
- VPS11 (110806532): vacuolar protein-sorting-associated protein 11 homolog [K20179]
- VCL1 (110818852): protein VACUOLELESS1 isoform X1 [K20180]
- 110816955: LOW QUALITY PROTEIN: vacuolar protein sorting-associated protein 18 homolog [K20181]
- ATVPS33 (110809946): vacuolar protein-sorting-associated protein 33 homolog [K20182]
- EMB2754 (110811538): LOW QUALITY PROTEIN: vam6/Vps39-like protein [K20183]
- 110815553: vacuolar protein sorting-associated protein 41 homolog [K20184]
- RAB7A (110806916): ras-related protein Rab7-like [K07897; EC 3.6.5.2]
- RAB7B (110813744): ras-related protein Rab7 [K07897; EC 3.6.5.2]
- 110818158: ras-related protein Rab7 [K07897; EC 3.6.5.2]
- 110816496: seven transmembrane protein 1 isoform X1 [K23678]
- 110817083: probable vacuolar amino acid transporter YPQ3 [K23678]
- ARGAH1 (110808369): arginase 1, mitochondrial isoform X1 [K01476; EC 3.5.3.1]
- 110812965: cytochrome b-c1 complex subunit Rieske-4, mitochondrial-like [K00411; EC 7.1.1.8]
- 110816388: cytochrome b-c1 complex subunit Rieske-4, mitochondrial-like [K00411; EC 7.1.1.8]
- MPL1 (110807440): triacylglycerol lipase 2 [K01052; EC 3.1.1.13]
- 110808843: triacylglycerol lipase 2-like [K01052; EC 3.1.1.13]
- 110808844: triacylglycerol lipase 2-like [K01052; EC 3.1.1.13]
- 110810496: triacylglycerol lipase 1 [K01052; EC 3.1.1.13]
